Organism: Candidatus Nucleicultrix amoebiphila FS5, genome GCF_002117145.1 (Alphaproteobacteria); 3 of 18 orthologous groups of one pathway present.

- GpsA, Glycerol-3-phosphate dehydrogenase (COG0240; EC 1.1.1.94): GQ61_RS03115 (WP_157111128.1, 339 aa)
  (1) sn-glycerol 3-phosphate + NAD(+) = dihydroxyacetone phosphate + NADH + H(+). (2) sn-glycerol 3-phosphate + NADP(+) = dihydroxyacetone phosphate + NADPH + H(+)
- Idi, Isopentenyldiphosphate isomerase (COG1443; EC 5.3.3.2): GQ61_RS08545 (WP_085784928.1, 188 aa)
  isopentenyl diphosphate = dimethylallyl diphosphate
- IspA, Geranylgeranyl pyrophosphate synthase (COG0142; EC 2.5.1.10): GQ61_RS06105 (WP_085784472.1, 296 aa), GQ61_RS06950 (WP_085784633.1, 339 aa)
  isopentenyl diphosphate + (2E)-geranyl diphosphate = (2E,6E)-farnesyl diphosphate + diphosphate
Not found in this genome: GlpA (COG0578), DAK1 (COG2376), GldA (COG0371), PksG (COG3425), HMG1 (COG1257), ERG12 (COG1577), ERG8 (COG3890), MVD1 (COG3407), LldD (COG1304), Dxr (COG0743), IspD (COG1211), IspE (COG1947), IspF (COG0245), IspG (COG0821), IspH (COG0761)

Pathway or system: Isoprenoid biosynthesis.
